Organism: Flavobacterium succinicans. Proteins placed by automatic annotation (unreviewed entries).

Member: 6-carboxytetrahydropterin synthase (EC 4.1.2.50). Genes: FLB_19100 (A0A199XQM9), queD (FLB_01700, A0A199XVU7), SAMN05444143_101355 (A0A1I4RGI5), SAMN05444143_101860 (A0A1I4SJY5), SAMN05444143_105158 (A0A1I4VSZ9)
  7,8-dihydroneopterin 3'-triphosphate + H2O = 6-carboxy-5,6,7,8-tetrahydropterin + triphosphate + acetaldehyde + 2 H(+) [RHEA:27966]
Member: 7-carboxy-7-deazaguanine synthase (EC 4.3.99.3). Genes: queE_1 (FLB_02980, A0A199XV23), queE (SAMN05444143_1057, A0A1I4VIS9)
  6-carboxy-5,6,7,8-tetrahydropterin + H(+) = 7-carboxy-7-carbaguanine + NH4(+) [RHEA:27974]

Pathway: 7-cyano-7-deazaguanine biosynthesis (purine metabolism) in Flavobacterium succinicans.
